One subsystem of EMBL GEMs Croceicoccus naphthovorans PQ 2, a genome-scale metabolic model of Croceicoccus naphthovorans PQ 2: 3 reactions and 3 genes.
The model file names no subsystems; reactions are grouped by the subsystem or pathway that their identifiers have in BiGG, VMH, KEGG or MetaCyc, so a group may be only a fragment of its pathway.

1. Acetoin dehydrogenase, EC 1.1.1.303
   NAD+ + R Acetoin => H+ + NADH + Diacetyl  (cytosol)
   Genes: WP_047819534.1

2. Acetoin dehydrogenase
   NADP+ + R Acetoin => H+ + NADPH + Diacetyl  (cytosol)
   Genes: WP_047819534.1

3. HCO3 equilibration reaction, EC 4.2.1.1
   CO2 + H2O <=> H+ + Bicarbonate  (cytosol)
   Genes: WP_047820096.1 or WP_047823700.1 (can also be spontaneous)

Subsystem: Butanoate metabolism